very long chain fatty acid biosynthesis I

Organism: Dioscorea rotundata
Source: DrotundataCyc enzyme list, placed on PMN pathways by enzyme name (computationally predicted pathway/genome database)

Identifier: PWY-5080
Synonyms: VLCFAs biosynthesis I; VLCFAs biosynthesis
Pathway class: Fatty Acid Biosynthesis
Evidence in the reference record: computational

Summary (from the reference record of this pathway):
A significant amount of the fatty acids synthesized in animals by the cytosolic enzyme complex fatty acid synthase (FAS) or taken up by the diet are further elongated into very long chain fatty acids (VLCFAs), which are at least 22 carbons in length. VLCFAs are also important in plants, where they are the main constituents of hydrophobic polymers (such as cuticular waxes, seed oils and membrane sphigolipids) that prevent dessication at the leaf surface and provide stability to pollen grains [PMID 15277688]. VLCFAs are synthesized in the endoplasmic reticulum by sequential addition of C2 moieties from malonyl-CoA to preformed C18 acyl groups derived from the de novo fatty acid biosynthesis pathway. Each elongation cycle is composed of 4 reactions, similar to that of de novo fatty acid biosynthesis, condensation of a long-chain acyl-CoA and malonyl-CoA to form a 3-oxoacyl-CoA, reduction to a 3-hydroxyacyl-CoA, dehydration to a trans-2,3-dehydroacyl-CoA, and a final reduction to yield a chain-elongated fatty acyl-CoA [PMID 16564093]. Unlike in de novo fatty acid biosynthesis, malonyl-CoA rather than a malonyl-[acp] is used in the condensing reaction. The elongation cycle is catalyzed by a membrane-bound enzyme complex, the elongase [PMID 10907783], which is composed of four enzymes, 3-ketoacyl-CoA synthase or condensing enzyme [PMID 11341960], 3-ketoacyl-CoA reductase, 3-hydroxyacyl-CoA dehydratase and enoyl-CoA reductase [PMID 15829606]. Substrate and tissue specificity of VLCFAs elongation is determined by the condensing enzyme, which catalyzes the rate-limiting reaction. Both saturated and unsaturated fatty acids are elongated via this pathway. Both NADPH and NADH were shown used as the effective reducing power in the two reduction steps, however in many reported cases NADPH is the 'preferred' reductant (reviewed in [PMID 8190743] and [PMID 16564093]).

Reactions in order:
1. a very-long-chain 2,3,4-saturated fatty acyl CoA + malonyl-CoA => a very-long-chain 3-oxoacyl-CoA + CO2 + coenzyme A (EC 2.3.1.199; RXN-7697)
   enzyme: very-long-chain 3-ketoacyl-CoA synthase, encoded by DRNTG_08808, DRNTG_18453, DRNTG_33553, DRNTG_11358, DRNTG_19263, DRNTG_19270, DRNTG_14310, DRNTG_19794, DRNTG_19795, DRNTG_15307, DRNTG_15308, DRNTG_00960, DRNTG_16801, DRNTG_17162, DRNTG_26032, DRNTG_26036, DRNTG_26204, DRNTG_03568, DRNTG_04396, DRNTG_27317, DRNTG_27318, DRNTG_27436, DRNTG_29282, DRNTG_29283, DRNTG_28039, DRNTG_22339, DRNTG_07759, DRNTG_22655, DRNTG_31055
2. a very-long-chain 3-oxoacyl-CoA + NADPH + H+ => a very-long-chain (3R)-3-hydroxyacyl-CoA + NADP+ (EC 1.1.1.330; RXN-7698)
   enzyme: very-long-chain 3-oxoacyl-CoA reductase, encoded by DRNTG_34205, DRNTG_34343, DRNTG_12871, DRNTG_21115, DRNTG_21116, DRNTG_21117, DRNTG_04286, DRNTG_04662, DRNTG_28151, DRNTG_29889, DRNTG_31129, DRNTG_31326, DRNTG_08639
3. a very-long-chain (3R)-3-hydroxyacyl-CoA => a very-long-chain (2E)-2-enoyl-CoA + H2O (EC 4.2.1.134; RXN-11750)
   enzyme: very-long-chain 3-hydroxyacyl-CoA dehydratase, encoded by DRNTG_19043, DRNTG_23975
4. a very-long-chain (2E)-2-enoyl-CoA + NADPH + H+ => a very-long-chain 2,3,4-saturated fatty acyl CoA + NADP+ (EC 1.3.1.93; RXN-7711)
   enzyme: very-long-chain enoyl-CoA reductase, encoded by DRNTG_19016

Genes (45): DRNTG_08808, DRNTG_18453, DRNTG_33553, DRNTG_11358, DRNTG_19263, DRNTG_19270, DRNTG_14310, DRNTG_19794, DRNTG_19795, DRNTG_15307, DRNTG_15308, DRNTG_00960, DRNTG_16801, DRNTG_17162, DRNTG_26032, DRNTG_26036, DRNTG_26204, DRNTG_03568, DRNTG_04396, DRNTG_27317, DRNTG_27318, DRNTG_27436, DRNTG_29282, DRNTG_29283, DRNTG_28039, DRNTG_22339, DRNTG_07759, DRNTG_22655, DRNTG_31055, DRNTG_34205, DRNTG_34343, DRNTG_12871, DRNTG_21115, DRNTG_21116, DRNTG_21117, DRNTG_04286, DRNTG_04662, DRNTG_28151, DRNTG_29889, DRNTG_31129, DRNTG_31326, DRNTG_08639, DRNTG_19043, DRNTG_23975, DRNTG_19016
